Organism: Dipodomys ordii. Proteins placed by automatic annotation (unreviewed entries).

Member: alpha-1,3-mannosyl-glycoprotein 2-beta-N-acetylglucosaminyltransferase (EC 2.4.1.101). Genes: Mgat1 (A0A1S3GY39)
  N(4)-(alpha-D-Man-(1->3)-[alpha-D-Man-(1->3)-[alpha-D-Man-(1->6)]-alpha-D-Man-(1->6)]-beta-D-Man-(1->4)-beta-D-GlcNAc-(1->4)-beta-D-GlcNAc)-L-asparaginyl-[protein] (N-glucan mannose isomer 5A1,2) + UDP-N-acetyl-alpha-D-glucosamine = N(4)-{beta-D-GlcNAc-(1->2)-alpha-D-Man-(1->3)-[alpha-D-Man-(1->3)-[alpha-D-Man-(1->6)]-alpha-D-Man-(1->6)]-beta-D-Man-(1->4)-beta-D-GlcNAc-(1->4)-beta-D-GlcNAc}-L-asparaginyl-[protein] + UDP + H(+) [RHEA:11456]
Member: D-ribitol-5-phosphate cytidylyltransferase (EC 2.7.7.40). Genes: Ispd (A0A1S3FSC1)
  D-ribitol 5-phosphate + CTP + H(+) = CDP-L-ribitol + diphosphate [RHEA:12456]
  D-ribose 5-phosphate + CTP + H(+) = CDP-D-ribose + diphosphate [RHEA:53872]
  D-ribulose 5-phosphate + CTP + H(+) = CDP-D-ribulose + diphosphate [RHEA:53612]
Member: alpha-1,6-mannosyl-glycoprotein 2-beta-N-acetylglucosaminyltransferase (EC 2.4.1.143). Genes: Mgat2 (A0A1S3EV32)
  an N(4)-{beta-D-GlcNAc-(1->2)-alpha-D-Man-(1->3)-[alpha-D-Man-(1->6)]-beta-D-Man-(1->4)-beta-D-GlcNAc-(1->4)-beta-D-GlcNAc}-L-asparaginyl-[protein] + UDP-N-acetyl-alpha-D-glucosamine = N(4)-{beta-D-GlcNAc-(1->2)-alpha-D-Man-(1->3)-[beta-D-GlcNAc-(1->2)-alpha-D-Man-(1->6)]-beta-D-Man-(1->4)-beta-D-GlcNAc-(1->4)-beta-D-GlcNAc}-L-asparaginyl-[protein] + UDP + H(+) [RHEA:12941]
Member: glycoprotein 6-alpha-L-fucosyltransferase (EC 2.4.1.68). Genes: Fut8 (A0A1S3F6F1)
  N(4)-{beta-D-GlcNAc-(1->2)-alpha-D-Man-(1->3)-[beta-D-GlcNAc-(1->2)-alpha-D-Man-(1->6)]-beta-D-Man-(1->4)-beta-D-GlcNAc-(1->4)-beta-D-GlcNAc}-L-asparaginyl-[protein] + GDP-beta-L-fucose = an N(4)-{beta-D-GlcNAc-(1->2)-alpha-D-Man-(1->3)-[beta-D-GlcNAc-(1->2)-alpha-D-Man-(1->6)]-beta-D-Man-(1->4)-beta-D-GlcNAc-(1->4)-[alpha-L-Fuc-(1->6)]-beta-D-GlcNAc}-L-asparaginyl-[protein] + GDP + H(+) [RHEA:12985]
Member: UDP-N-acetylglucosamine--dolichyl-phosphate N-acetylglucosaminephosphotransferase (EC 2.7.8.15). Genes: Dpagt1 (A0A1S3ELQ5)
  a di-trans,poly-cis-dolichyl phosphate + UDP-N-acetyl-alpha-D-glucosamine = an N-acetyl-alpha-D-glucosaminyl-diphospho-di-trans,poly-cis-dolichol + UMP [RHEA:13289]
Member: dolichyldiphosphatase (EC 3.6.1.43). Genes: Dolpp1 (A0A1S3FJS5)
  a di-trans,poly-cis-dolichyl diphosphate + H2O = a di-trans,poly-cis-dolichyl phosphate + phosphate + H(+) [RHEA:14385]
Member: xylosylprotein 4-beta-galactosyltransferase (EC 2.4.1.133). Genes: B4galt7 (A0A1S3F470)
  3-O-(beta-D-xylosyl)-L-seryl-[protein] + UDP-alpha-D-galactose = 3-O-(beta-D-galactosyl-(1->4)-beta-D-xylosyl)-L-seryl-[protein] + UDP + H(+) [RHEA:15297]
Member: N-acetylgalactosaminide beta-1,3-galactosyltransferase (EC 2.4.1.122). Genes: C1galt1 (A0A1S3FFS1)
  an N-acetyl-alpha-D-galactosaminyl derivative + UDP-alpha-D-galactose = a beta-D-galactosyl-(1->3)-N-acetyl-alpha-D-galactosaminyl derivative + UDP + H(+) [RHEA:15621]
  a 3-O-[N-acetyl-alpha-D-galactosaminyl]-L-seryl-[protein] + UDP-alpha-D-galactose = a 3-O-[beta-D-galactosyl-(1->3)-N-acetyl-alpha-D-galactosaminyl]-L-seryl-[protein] + UDP + H(+) [RHEA:56200]
  a 3-O-[N-acetyl-alpha-D-galactosaminyl]-L-threonyl-[protein] + UDP-alpha-D-galactose = a 3-O-[beta-D-galactosyl-(1->3)-N-acetyl-alpha-D-galactosaminyl]-L-threonyl-[protein] + UDP + H(+) [RHEA:56196]
Member: alpha-1,6-mannosyl-glycoprotein 6-beta-N-acetylglucosaminyltransferase (EC 2.4.1.155). Genes: Mgat5 (A0A1S3GC57), Mgat5b (A0A1S3GWI1)
  N(4)-{beta-D-GlcNAc-(1->2)-[beta-D-GlcNAc-(1->4)]-alpha-D-Man-(1->3)-[beta-D-GlcNAc-(1->2)-alpha-D-Man-(1->6)]-beta-D-Man-(1->4)-beta-D-GlcNAc-(1->4)-beta-D-GlcNAc}-L-asparaginyl-[protein] + UDP-N-acetyl-alpha-D-glucosamine = N(4)-{beta-D-GlcNAc-(1->2)-[beta-D-GlcNAc-(1->4)]-alpha-D-Man-(1->3)-[beta-D-GlcNAc-(1->2)-[beta-D-GlcNAc-(1->6)]-alpha-D-Man-(1->6)]-beta-D-Man-(1->4)-beta-D-GlcNAc-(1->4)-beta-D-GlcNAc}-L-asparaginyl-[protein] + UDP + H(+) [RHEA:16921]
Member: dolichyl-phosphate-mannose--protein mannosyltransferase (EC 2.4.1.109). Genes: Pomt2 (A0A1S3FAN4)
  a di-trans,poly-cis-dolichyl beta-D-mannosyl phosphate + L-seryl-[protein] = 3-O-(alpha-D-mannosyl)-L-seryl-[protein] + a di-trans,poly-cis-dolichyl phosphate + H(+) [RHEA:17377]
  a di-trans,poly-cis-dolichyl beta-D-mannosyl phosphate + L-threonyl-[protein] = 3-O-(alpha-D-mannosyl)-L-threonyl-[protein] + a di-trans,poly-cis-dolichyl phosphate + H(+) [RHEA:53396]
Member: N-acetyllactosamine synthase (EC 2.4.1.90). Genes: B4galt2 (A0A1S3F6S2), B4galt4 (A0A1S3FFU6), B4galt1 (A0A1S3FZX0)
  N-acetyl-D-glucosamine + UDP-alpha-D-galactose = beta-D-galactosyl-(1->4)-N-acetyl-D-glucosamine + UDP + H(+) [RHEA:17745]
Member: N-acetyllactosamine synthase (EC 2.4.1.90); neolactotriaosylceramide beta-1,4-galactosyltransferase (EC 2.4.1.275); beta-N-acetylglucosaminylglycopeptide beta-1,4-galactosyltransferase (EC 2.4.1.38). Genes: B4galt3 (A0A1S3GCF1)
  N-acetyl-D-glucosamine + UDP-alpha-D-galactose = beta-D-galactosyl-(1->4)-N-acetyl-D-glucosamine + UDP + H(+) [RHEA:17745]
  a beta-D-GlcNAc-(1->3)-beta-D-Gal-(1->4)-beta-D-Glc-(1<->1)-Cer(d18:1(4E)) + UDP-alpha-D-galactose = a neolactoside nLc4Cer(d18:1(4E)) + UDP + H(+) [RHEA:31499]
  an N-acetyl-beta-D-glucosaminyl derivative + UDP-alpha-D-galactose = a beta-D-galactosyl-(1->4)-N-acetyl-beta-D-glucosaminyl derivative + UDP + H(+) [RHEA:22932]
  a beta-D-glucosylceramide + UDP-alpha-D-galactose = a beta-D-galactosyl-(1->4)-beta-D-glucosyl-(1<->1)-ceramide + UDP + H(+) [RHEA:62552]
  a neolactoside IV(3)-beta-GlcNAc-nLc4Cer + UDP-alpha-D-galactose = a neolactoside nLc6Cer + UDP + H(+) [RHEA:62548]
Member: N-acetylglucosaminyl-proteoglycan 4-beta-glucuronosyltransferase (EC 2.4.1.225). Genes: Ext1 (A0A1S3GG58)
  3-O-{alpha-D-GlcNAc-[(1->4)-beta-D-GlcA-(1->4)-alpha-D-GlcNAc](n)-(1->4)-beta-D-GlcA-(1->3)-beta-D-Gal-(1->3)-beta-D-Gal-(1->4)-beta-D-Xyl}-L-seryl-[protein] + UDP-alpha-D-glucuronate = 3-O-{[(1->4)-beta-D-GlcA-(1->4)-alpha-D-GlcNAc](n+1)-(1->4)-beta-D-GlcA-(1->3)-beta-D-Gal-(1->3)-beta-D-Gal-(1->4)-beta-D-Xyl}-L-seryl-[protein] + UDP + H(+) [RHEA:20908]
Member: dolichyl-phosphate beta-D-mannosyltransferase (EC 2.4.1.83). Genes: Dpm1 (A0A1S3FV89)
  a di-trans,poly-cis-dolichyl phosphate + GDP-alpha-D-mannose = a di-trans,poly-cis-dolichyl beta-D-mannosyl phosphate + GDP [RHEA:21184]
Member: dolichyl-diphosphooligosaccharide--protein glycotransferase (EC 2.4.99.18). Genes: Stt3a (A0A1S3EP33), Stt3b (A0A1S3G550)
  a di-trans,poly-cis-dolichyl diphosphooligosaccharide + L-asparaginyl-[protein] = N(4)-(oligosaccharide-(1->4)-N-acetyl-beta-D-glucosaminyl-(1->4)-N-acetyl-beta-D-glucosaminyl)-L-asparaginyl-[protein] + a di-trans,poly-cis-dolichyl diphosphate + H(+) [RHEA:22980]
Member: galactosylgalactosylxylosylprotein 3-beta-glucuronosyltransferase (EC 2.4.1.135). Genes: B3gat1 (A0A1S3EL55), B3gat3 (A0A1S3G7E3), B3gat2 (A0A1S3GJV9)
  3-O-(beta-D-galactosyl-(1->3)-beta-D-galactosyl-(1->4)-beta-D-xylosyl)-L-seryl-[protein] + UDP-alpha-D-glucuronate = 3-O-(beta-D-GlcA-(1->3)-beta-D-Gal-(1->3)-beta-D-Gal-(1->4)-beta-D-Xyl)-L-seryl-[protein] + UDP + H(+) [RHEA:24168]
Member: GDP-Man:Man1GlcNAc2-PP-dolichol alpha-1,3-mannosyltransferase (EC 2.4.1.132); GDP-Man:Man2GlcNAc2-PP-dolichol alpha-1,6-mannosyltransferase (EC 2.4.1.257). Genes: Alg2 (A0A1S3FRZ2)
  a beta-D-Man-(1->4)-beta-D-GlcNAc-(1->4)-alpha-D-GlcNAc-diphospho-di-trans,poly-cis-dolichol + GDP-alpha-D-mannose = an alpha-D-Man-(1->3)-beta-D-Man-(1->4)-beta-D-GlcNAc-(1->4)-alpha-D-GlcNAc-diphospho-di-trans,poly-cis-dolichol + GDP + H(+) [RHEA:29515]
  an alpha-D-Man-(1->3)-beta-D-Man-(1->4)-beta-D-GlcNAc-(1->4)-alpha-D-GlcNAc-diphospho-di-trans,poly-cis-dolichol + GDP-alpha-D-mannose = an alpha-D-Man-(1->3)-[alpha-D-Man-(1->6)]-beta-D-Man-(1->4)-beta-D-GlcNAc-(1->4)-alpha-D-GlcNAc-diphospho-di-trans,poly-cis-dolichol + GDP + H(+) [RHEA:29519]
  an alpha-D-Man-(1->6)-beta-D-Man-(1->4)-beta-D-GlcNAc-(1->4)-alpha-D-GlcNAc-diphospho-di-trans,poly-cis-dolichol + GDP-alpha-D-mannose = an alpha-D-Man-(1->3)-[alpha-D-Man-(1->6)]-beta-D-Man-(1->4)-beta-D-GlcNAc-(1->4)-alpha-D-GlcNAc-diphospho-di-trans,poly-cis-dolichol + GDP + H(+) [RHEA:79027]
  a beta-D-Man-(1->4)-beta-D-GlcNAc-(1->4)-alpha-D-GlcNAc-diphospho-di-trans,poly-cis-dolichol + GDP-alpha-D-mannose = an alpha-D-Man-(1->6)-beta-D-Man-(1->4)-beta-D-GlcNAc-(1->4)-alpha-D-GlcNAc-diphospho-di-trans,poly-cis-dolichol + GDP + H(+) [RHEA:79023]
Member: GDP-Man:Man3GlcNAc2-PP-dolichol alpha-1,2-mannosyltransferase (EC 2.4.1.131). Genes: Alg11 (A0A1S3GQR4)
  an alpha-D-Man-(1->3)-[alpha-D-Man-(1->6)]-beta-D-Man-(1->4)-beta-D-GlcNAc-(1->4)-alpha-D-GlcNAc-diphospho-di-trans,poly-cis-dolichol + 2 GDP-alpha-D-mannose = an alpha-D-Man-(1->2)-alpha-D-Man-(1->2)-alpha-D-Man-(1->3)-[alpha-D-Man-(1->6)]-beta-D-Man-(1->4)-beta-D-GlcNAc-(1->4)-alpha-D-GlcNAc-diphospho-di-trans,poly-cis-dolichol + 2 GDP + 2 H(+) [RHEA:29523]
Member: dolichyl-P-Man:Man5GlcNAc2-PP-dolichol alpha-1,3-mannosyltransferase (EC 2.4.1.258). Genes: Alg3 (A0A1S3GI14)
  an alpha-D-Man-(1->2)-alpha-D-Man-(1->2)-alpha-D-Man-(1->3)-[alpha-D-Man-(1->6)]-beta-D-Man-(1->4)-beta-D-GlcNAc-(1->4)-alpha-D-GlcNAc-diphospho-di-trans,poly-cis-dolichol + a di-trans,poly-cis-dolichyl beta-D-mannosyl phosphate = an alpha-D-Man-(1->2)-alpha-D-Man-(1->2)-alpha-D-Man-(1->3)-[alpha-D-Man-(1->3)-alpha-D-Man-(1->6)]-beta-D-Man-(1->4)-beta-D-GlcNAc-(1->4)-alpha-D-GlcNAc-diphospho-di-trans,poly-cis-dolichol + a di-trans,poly-cis-dolichyl phosphate + H(+) [RHEA:29527]
Member: dolichyl-P-Man:Man7GlcNAc2-PP-dolichol alpha-1,6-mannosyltransferase (EC 2.4.1.260). Genes: Alg12 (A0A1S3FXF3)
  an alpha-D-Man-(1->2)-alpha-D-Man-(1->2)-alpha-D-Man-(1->3)-[alpha-D-Man-(1->2)-alpha-D-Man-(1->3)-alpha-D-Man-(1->6)]-beta-D-Man-(1->4)-beta-D-GlcNAc-(1->4)-alpha-D-GlcNAc-diphospho-di-trans,poly-cis-dolichol + a di-trans,poly-cis-dolichyl beta-D-mannosyl phosphate = an alpha-D-Man-(1->2)-alpha-D-Man-(1->2)-alpha-D-Man-(1->3)-[alpha-D-Man-(1->2)-alpha-D-Man-(1->3)-[alpha-D-Man-(1->6)]-alpha-D-Man-(1->6)]-beta-D-Man-(1->4)-beta-D-GlcNAc-(1->4)-alpha-D-GlcNAc-diphospho-di-trans,poly-cis-dolichol + a di-trans,poly-cis-dolichyl phosphate + H(+) [RHEA:29535]
Member: dolichyl-P-Glc:Man9GlcNAc2-PP-dolichol alpha-1,3-glucosyltransferase (EC 2.4.1.267). Genes: Alg6 (A0A1S3FHM3)
  an alpha-D-Man-(1->2)-alpha-D-Man-(1->2)-alpha-D-Man-(1->3)-[alpha-D-Man-(1->2)-alpha-D-Man-(1->3)-[alpha-D-Man-(1->2)-alpha-D-Man-(1->6)]-alpha-D-Man-(1->6)]-beta-D-Man-(1->4)-beta-D-GlcNAc-(1->4)-alpha-D-GlcNAc-diphospho-di-trans,poly-cis-dolichol + a di-trans,poly-cis-dolichyl beta-D-glucosyl phosphate = an alpha-D-Glc-(1->3)-alpha-D-Man-(1->2)-alpha-D-Man-(1->2)-alpha-D-Man-(1->3)-[alpha-D-Man-(1->2)-alpha-D-Man-(1->3)-[alpha-D-Man-(1->2)-alpha-D-Man-(1->6)]-alpha-D-Man-(1->6)]-beta-D-Man-(1->4)-beta-D-GlcNAc-(1->4)-alpha-D-GlcNAc-diphospho-di-trans,poly-cis-dolichol + a di-trans,poly-cis-dolichyl phosphate + H(+) [RHEA:30635]
Member: glucosylceramide beta-1,4-galactosyltransferase (EC 2.4.1.274). Genes: B4galt6 (A0A1S3F2P9), B4galt5 (A0A1S3FT84)
  a beta-D-glucosyl-(1<->1')-N-acylsphing-4-enine + UDP-alpha-D-galactose = a beta-D-Gal-(1->4)-beta-D-Glc-(1<->1)-Cer(d18:1(4E)) + UDP + H(+) [RHEA:31495]
Member: protein O-mannose beta-1,4-N-acetylglucosaminyltransferase (EC 2.4.1.312). Genes: Pomgnt2 (A0A1S3GAG5)
  3-O-(alpha-D-mannosyl)-L-threonyl-[protein] + UDP-N-acetyl-alpha-D-glucosamine = 3-O-(N-acetyl-beta-D-glucosaminyl-(1->4)-alpha-D-mannosyl)-L-threonyl-[protein] + UDP + H(+) [RHEA:37663]
Member. Genes: B4gat1 (A0A1S3FIH6)
  3-O-[beta-D-Xyl-(1->4)-Rib-ol-P-Rib-ol-P-3-beta-D-GalNAc-(1->3)-beta-D-GlcNAc-(1->4)-(O-6-P-alpha-D-Man)]-Thr-[protein] + UDP-alpha-D-glucuronate = 3-O-[beta-D-GlcA-(1->3)-beta-D-Xyl-(1->4)-Rib-ol-P-Rib-ol-P-3-beta-D-GalNAc-(1->3)-beta-D-GlcNAc-(1->4)-(O-6-P-alpha-D-Man)]-Thr-[protein] + UDP + H(+) [RHEA:46860]
Member. Genes: LOC105994138 (A0A1S3G4R1)
  a ganglioside GM1 + GDP-beta-L-fucose = a ganglioside Fuc-GM1 + GDP + H(+) [RHEA:48292]
Member: type 1 galactoside alpha-(1,2)-fucosyltransferase (EC 2.4.1.69); type 2 galactoside alpha-(1,2)-fucosyltransferase (EC 2.4.1.344). Genes: LOC105994357 (A0A1S3G391), LOC105994140 (A0A1S3G409)
  a ganglioside GM1 + GDP-beta-L-fucose = a ganglioside Fuc-GM1 + GDP + H(+) [RHEA:48292]
  a neolactoside nLc4Cer(d18:1(4E)) + GDP-beta-L-fucose = a neolactoside IV(2)-alpha-Fuc-nLc4Cer(d18:1(4E)) + GDP + H(+) [RHEA:48304]
  beta-D-galactosyl-(1->3)-N-acetyl-D-galactosamine + GDP-beta-L-fucose = alpha-L-fucosyl-(1->2)-beta-D-galactosyl-(1->3)-N-acetyl-D-galactosamine + GDP + H(+) [RHEA:62964]
  a ganglioside GA1 + GDP-beta-L-fucose = a ganglioside Fuc-GA1 + GDP + H(+) [RHEA:48320]
  a beta-D-Gal-(1->3)-beta-D-GlcNAc-(1->3)-beta-D-Gal-(1->4)-beta-D-Glc-(1<->1')-Cer(d18:1(4E)) + GDP-beta-L-fucose = alpha-L-fucosyl-(1->2)- beta-D-galactosyl-(1->3)-N-acetyl-beta-D-glucosaminyl-(1->3)-beta-D-galactosyl-(1->4)-beta-D-glucosyl-(1<->1')-N-acylsphing-4-enine + GDP + H(+) [RHEA:32175]
  a beta-D-galactosyl-(1->4)-N-acetyl-beta-D-glucosaminyl derivative + GDP-beta-L-fucose = an alpha-L-Fuc-(1->2)-beta-D-Gal-(1->4)-beta-D-GlcNAc derivative + GDP + H(+) [RHEA:50668]
  a lactoside III(4)-a-Fuc-Lc4Cer + GDP-beta-L-fucose = a lactoside IV(2),III(4)-a-[Fuc]2-Lc4Cer + GDP + H(+) [RHEA:62616]
  a neolactoside nLc4Cer + GDP-beta-L-fucose = a neolactoside IV(2)-alpha-Fuc-nLc4Cer + GDP + H(+) [RHEA:48800]
  a globoside GalGb4Cer (d18:1(4E)) + GDP-beta-L-fucose = a globoside Globo-H (d18:1(4E)) + GDP + H(+) [RHEA:42044]
  a beta-D-galactosyl-(1->3)-N-acetyl-beta-D-glucosaminyl derivative + GDP-beta-L-fucose = an alpha-L-Fuc-(1->2)-beta-D-Gal-(1->3)-beta-D-GlcNAc derivative + GDP + H(+) [RHEA:50664]
  a ganglioside GM1 (d18:1(4E)) + GDP-beta-L-fucose = a ganglioside Fuc-GM1 (d18:1(4E)) + GDP + H(+) [RHEA:42040]
  a ganglioside GD1b + GDP-beta-L-fucose = a ganglioside Fuc-GD1b + GDP + H(+) [RHEA:48324]
  Lc4Cer + GDP-beta-L-fucose = alpha-L-fucosyl-(1->2)-beta-D-galactosyl-(1->3)-N-acetyl-beta-D-glucosaminyl-(1->3)-beta-D-galactosyl-(1->4)-beta-D-glucosyl-(1<->1')-ceramide + GDP + H(+) [RHEA:48792]
Member: type 2 galactoside alpha-(1,2)-fucosyltransferase (EC 2.4.1.344); type 1 galactoside alpha-(1,2)-fucosyltransferase (EC 2.4.1.69). Genes: Fut1 (A0A1S3G5L0)
  a ganglioside GM1 + GDP-beta-L-fucose = a ganglioside Fuc-GM1 + GDP + H(+) [RHEA:48292]
  a neolactoside nLc4Cer(d18:1(4E)) + GDP-beta-L-fucose = a neolactoside IV(2)-alpha-Fuc-nLc4Cer(d18:1(4E)) + GDP + H(+) [RHEA:48304]
  beta-D-galactosyl-(1->3)-N-acetyl-D-galactosamine + GDP-beta-L-fucose = alpha-L-fucosyl-(1->2)-beta-D-galactosyl-(1->3)-N-acetyl-D-galactosamine + GDP + H(+) [RHEA:62964]
  a beta-D-galactosyl-(1->4)-N-acetyl-beta-D-glucosaminyl derivative + GDP-beta-L-fucose = an alpha-L-Fuc-(1->2)-beta-D-Gal-(1->4)-beta-D-GlcNAc derivative + GDP + H(+) [RHEA:50668]
  a ganglioside GA1 + GDP-beta-L-fucose = a ganglioside Fuc-GA1 + GDP + H(+) [RHEA:48320]
  a beta-D-Gal-(1->3)-beta-D-GlcNAc-(1->3)-beta-D-Gal-(1->4)-beta-D-Glc-(1<->1')-Cer(d18:1(4E)) + GDP-beta-L-fucose = alpha-L-fucosyl-(1->2)- beta-D-galactosyl-(1->3)-N-acetyl-beta-D-glucosaminyl-(1->3)-beta-D-galactosyl-(1->4)-beta-D-glucosyl-(1<->1')-N-acylsphing-4-enine + GDP + H(+) [RHEA:32175]
Member: type 2 galactoside alpha-(1,2)-fucosyltransferase (EC 2.4.1.344); type 1 galactoside alpha-(1,2)-fucosyltransferase (EC 2.4.1.69). Genes: LOC105994359 (A0A1S3G3P8)
  a ganglioside GM1 + GDP-beta-L-fucose = a ganglioside Fuc-GM1 + GDP + H(+) [RHEA:48292]
  a beta-D-galactosyl-(1->4)-N-acetyl-beta-D-glucosaminyl derivative + GDP-beta-L-fucose = an alpha-L-Fuc-(1->2)-beta-D-Gal-(1->4)-beta-D-GlcNAc derivative + GDP + H(+) [RHEA:50668]
  a ganglioside GA1 + GDP-beta-L-fucose = a ganglioside Fuc-GA1 + GDP + H(+) [RHEA:48320]
  a beta-D-Gal-(1->3)-beta-D-GlcNAc-(1->3)-beta-D-Gal-(1->4)-beta-D-Glc-(1<->1')-Cer(d18:1(4E)) + GDP-beta-L-fucose = alpha-L-fucosyl-(1->2)- beta-D-galactosyl-(1->3)-N-acetyl-beta-D-glucosaminyl-(1->3)-beta-D-galactosyl-(1->4)-beta-D-glucosyl-(1<->1')-N-acylsphing-4-enine + GDP + H(+) [RHEA:32175]
  beta-D-galactosyl-(1->3)-N-acetyl-D-galactosamine + GDP-beta-L-fucose = alpha-L-fucosyl-(1->2)-beta-D-galactosyl-(1->3)-N-acetyl-D-galactosamine + GDP + H(+) [RHEA:62964]
  a neolactoside nLc4Cer(d18:1(4E)) + GDP-beta-L-fucose = a neolactoside IV(2)-alpha-Fuc-nLc4Cer(d18:1(4E)) + GDP + H(+) [RHEA:48304]
  Lc4Cer + GDP-beta-L-fucose = alpha-L-fucosyl-(1->2)-beta-D-galactosyl-(1->3)-N-acetyl-beta-D-glucosaminyl-(1->3)-beta-D-galactosyl-(1->4)-beta-D-glucosyl-(1<->1')-ceramide + GDP + H(+) [RHEA:48792]
  a ganglioside GD1b + GDP-beta-L-fucose = a ganglioside Fuc-GD1b + GDP + H(+) [RHEA:48324]
  a beta-D-galactosyl-(1->3)-N-acetyl-beta-D-glucosaminyl derivative + GDP-beta-L-fucose = an alpha-L-Fuc-(1->2)-beta-D-Gal-(1->3)-beta-D-GlcNAc derivative + GDP + H(+) [RHEA:50664]
  a globoside GalGb4Cer (d18:1(4E)) + GDP-beta-L-fucose = a globoside Globo-H (d18:1(4E)) + GDP + H(+) [RHEA:42044]
  a neolactoside nLc4Cer + GDP-beta-L-fucose = a neolactoside IV(2)-alpha-Fuc-nLc4Cer + GDP + H(+) [RHEA:48800]
  a ganglioside GM1 (d18:1(4E)) + GDP-beta-L-fucose = a ganglioside Fuc-GM1 (d18:1(4E)) + GDP + H(+) [RHEA:42040]
  a lactoside III(4)-a-Fuc-Lc4Cer + GDP-beta-L-fucose = a lactoside IV(2),III(4)-a-[Fuc]2-Lc4Cer + GDP + H(+) [RHEA:62616]
Member: type 1 galactoside alpha-(1,2)-fucosyltransferase (EC 2.4.1.69); type 2 galactoside alpha-(1,2)-fucosyltransferase (EC 2.4.1.344). Genes: LOC105994139 (A0A1S3G2I7)
  a ganglioside GM1 + GDP-beta-L-fucose = a ganglioside Fuc-GM1 + GDP + H(+) [RHEA:48292]
  beta-D-galactosyl-(1->3)-N-acetyl-D-galactosamine + GDP-beta-L-fucose = alpha-L-fucosyl-(1->2)-beta-D-galactosyl-(1->3)-N-acetyl-D-galactosamine + GDP + H(+) [RHEA:62964]
  a beta-D-Gal-(1->3)-beta-D-GlcNAc-(1->3)-beta-D-Gal-(1->4)-beta-D-Glc-(1<->1')-Cer(d18:1(4E)) + GDP-beta-L-fucose = alpha-L-fucosyl-(1->2)- beta-D-galactosyl-(1->3)-N-acetyl-beta-D-glucosaminyl-(1->3)-beta-D-galactosyl-(1->4)-beta-D-glucosyl-(1<->1')-N-acylsphing-4-enine + GDP + H(+) [RHEA:32175]
  a beta-D-galactosyl-(1->4)-N-acetyl-beta-D-glucosaminyl derivative + GDP-beta-L-fucose = an alpha-L-Fuc-(1->2)-beta-D-Gal-(1->4)-beta-D-GlcNAc derivative + GDP + H(+) [RHEA:50668]
  a ganglioside GA1 + GDP-beta-L-fucose = a ganglioside Fuc-GA1 + GDP + H(+) [RHEA:48320]
  a neolactoside nLc4Cer(d18:1(4E)) + GDP-beta-L-fucose = a neolactoside IV(2)-alpha-Fuc-nLc4Cer(d18:1(4E)) + GDP + H(+) [RHEA:48304]
  Lc4Cer + GDP-beta-L-fucose = alpha-L-fucosyl-(1->2)-beta-D-galactosyl-(1->3)-N-acetyl-beta-D-glucosaminyl-(1->3)-beta-D-galactosyl-(1->4)-beta-D-glucosyl-(1<->1')-ceramide + GDP + H(+) [RHEA:48792]
  a neolactoside nLc4Cer + GDP-beta-L-fucose = a neolactoside IV(2)-alpha-Fuc-nLc4Cer + GDP + H(+) [RHEA:48800]
  a globoside GalGb4Cer (d18:1(4E)) + GDP-beta-L-fucose = a globoside Globo-H (d18:1(4E)) + GDP + H(+) [RHEA:42044]
  a ganglioside GD1b + GDP-beta-L-fucose = a ganglioside Fuc-GD1b + GDP + H(+) [RHEA:48324]
  a ganglioside GM1 (d18:1(4E)) + GDP-beta-L-fucose = a ganglioside Fuc-GM1 (d18:1(4E)) + GDP + H(+) [RHEA:42040]
  a beta-D-galactosyl-(1->3)-N-acetyl-beta-D-glucosaminyl derivative + GDP-beta-L-fucose = an alpha-L-Fuc-(1->2)-beta-D-Gal-(1->3)-beta-D-GlcNAc derivative + GDP + H(+) [RHEA:50664]
  a lactoside III(4)-a-Fuc-Lc4Cer + GDP-beta-L-fucose = a lactoside IV(2),III(4)-a-[Fuc]2-Lc4Cer + GDP + H(+) [RHEA:62616]
Member: protein O-GlcNAc transferase (EC 2.4.1.255). Genes: Ogt (A0A1S3GE38)
  L-seryl-[protein] + UDP-N-acetyl-alpha-D-glucosamine = 3-O-(N-acetyl-beta-D-glucosaminyl)-L-seryl-[protein] + UDP + H(+) [RHEA:48904]
  L-threonyl-[protein] + UDP-N-acetyl-alpha-D-glucosamine = 3-O-(N-acetyl-beta-D-glucosaminyl)-L-threonyl-[protein] + UDP + H(+) [RHEA:48908]
Member: protein O-GlcNAc transferase (EC 2.4.1.255). Genes: Ogt (A0A1S3GFT7)
  L-threonyl-[protein] + UDP-N-acetyl-alpha-D-glucosamine = 3-O-(N-acetyl-beta-D-glucosaminyl)-L-threonyl-[protein] + UDP + H(+) [RHEA:48908]
  L-seryl-[protein] + UDP-N-acetyl-alpha-D-glucosamine = 3-O-(N-acetyl-beta-D-glucosaminyl)-L-seryl-[protein] + UDP + H(+) [RHEA:48904]
Member: polypeptide N-acetylgalactosaminyltransferase (EC 2.4.1.41). Genes: Galnt14 (A0A1S3EZA8), Galnt16 (A0A1S3F0A8), Galnt2 (A0A1S3F1W5), Galnt6 (A0A1S3FCM0), Galnt4 (A0A1S3FN92), Galnt15 (A0A1S3FP11), Galnt12 (A0A1S3FR17), Galnt7 (A0A1S3FT48), Galntl6 (A0A1S3FVI1), Galnt11 (A0A1S3G3R6), Galnt5 (A0A1S3G5V8), Galnt3 (A0A1S3GBG8), Wbscr17 (A0A1S3GKU9), Galnt10 (A0A1S3GNH2)
  L-threonyl-[protein] + UDP-N-acetyl-alpha-D-galactosamine = a 3-O-[N-acetyl-alpha-D-galactosaminyl]-L-threonyl-[protein] + UDP + H(+) [RHEA:52424]
  L-seryl-[protein] + UDP-N-acetyl-alpha-D-galactosamine = a 3-O-[N-acetyl-alpha-D-galactosaminyl]-L-seryl-[protein] + UDP + H(+) [RHEA:23956]
Member: ditrans,polycis-polyprenyl diphosphate synthase [(2E,6E)-farnesyl diphosphate specific] (EC 2.5.1.87). Genes: Nus1 (A0A1S3GH82), LOC106002387 (A0A1S3GWT2)
  n isopentenyl diphosphate + (2E,6E)-farnesyl diphosphate = a di-trans,poly-cis-polyprenyl diphosphate + n diphosphate [RHEA:53008]
Member: dolichyl-phosphate-mannose--protein mannosyltransferase (EC 2.4.1.109). Genes: Pomt1 (A0A1S3FK35)
  a di-trans,poly-cis-dolichyl beta-D-mannosyl phosphate + L-threonyl-[protein] = 3-O-(alpha-D-mannosyl)-L-threonyl-[protein] + a di-trans,poly-cis-dolichyl phosphate + H(+) [RHEA:53396]
  a di-trans,poly-cis-dolichyl beta-D-mannosyl phosphate + L-seryl-[protein] = 3-O-(alpha-D-mannosyl)-L-seryl-[protein] + a di-trans,poly-cis-dolichyl phosphate + H(+) [RHEA:17377]
Member: D-ribitol-5-phosphate cytidylyltransferase (EC 2.7.7.40). Genes: Ispd (A0A1S3FUD6)
  D-ribose 5-phosphate + CTP + H(+) = CDP-D-ribose + diphosphate [RHEA:53872]
  D-ribulose 5-phosphate + CTP + H(+) = CDP-D-ribulose + diphosphate [RHEA:53612]
  D-ribitol 5-phosphate + CTP + H(+) = CDP-L-ribitol + diphosphate [RHEA:12456]
Member. Genes: Pomgnt1 (A0A1S3F986)
  3-O-(alpha-D-mannosyl)-L-threonyl-[protein] + UDP-N-acetyl-alpha-D-glucosamine = 3-O-(N-acetyl-beta-D-glucosaminyl-(1->2)-alpha-D-mannosyl)-L-threonyl-[protein] + UDP + H(+) [RHEA:54128]
Member. Genes: Fut7 (A0A1S3G7R2)
  an N-acetyl-alpha-neuraminyl-(2->3)-beta-D-galactosyl-(1->4)-N-acetyl-beta-D-glucosaminyl derivative + GDP-beta-L-fucose = an alpha-Neu5Ac-(2->3)-beta-D-Gal-(1->4)-[alpha-L-Fuc-(1->3)]-beta-D-GlcNAc derivative + GDP + H(+) [RHEA:56076]
Member: 4-galactosyl-N-acetylglucosaminide 3-alpha-L-fucosyltransferase (EC 2.4.1.152); 3-galactosyl-N-acetylglucosaminide 4-alpha-L-fucosyltransferase (EC 2.4.1.65). Genes: LOC105990300 (A0A1S3FQJ4)
  an N-acetyl-alpha-neuraminyl-(2->3)-beta-D-galactosyl-(1->4)-N-acetyl-beta-D-glucosaminyl derivative + GDP-beta-L-fucose = an alpha-Neu5Ac-(2->3)-beta-D-Gal-(1->4)-[alpha-L-Fuc-(1->3)]-beta-D-GlcNAc derivative + GDP + H(+) [RHEA:56076]
  a beta-D-galactosyl-(1->4)-N-acetyl-beta-D-glucosaminyl derivative + GDP-beta-L-fucose = a beta-D-galactosyl-(1->4)-[alpha-L-fucosyl-(1->3)]-N-acetyl-beta-D-glucosaminyl derivative + GDP + H(+) [RHEA:14257]
  an alpha-Neu5Ac-(2->3)-beta-D-Gal-(1->4)-beta-D-GlcNAc-(1->3)-beta-D-Gal-(1->4)-[alpha-L-Fuc-(1->3)]-beta-D-GlcNAc derivative + GDP-beta-L-fucose = an alpha-Neu5Ac-(2->3)-beta-D-Gal-(1->4)-[alpha-L-Fuc-(1->3)]-beta-D-GlcNAc-(1->3)-beta-D-Gal-(1->4)-[alpha-L-Fuc-(1->3)]-beta-D-GlcNAc derivative + GDP + H(+) [RHEA:52864]
  beta-D-galactosyl-(1->4)-N-acetyl-D-glucosamine + GDP-beta-L-fucose = beta-D-galactosyl-(1->4)-[alpha-L-fucosyl-(1->3)]-N-acetyl-D-glucosamine + GDP + H(+) [RHEA:62824]
  a neolactoside nLc4Cer + GDP-beta-L-fucose = a neolactoside III(3)-alpha-Fuc-nLc4Cer + GDP + H(+) [RHEA:48376]
  a beta-D-galactosyl-(1->3)-N-acetyl-beta-D-glucosaminyl derivative + GDP-beta-L-fucose = a beta-D-galactosyl-(1->3)-[alpha-L-fucosyl-(1->4)]-N-acetyl-beta-D-glucosaminyl derivative + GDP + H(+) [RHEA:23628]
  an alpha-Neu5Ac-(2->3)-beta-D-Gal-(1->3)-D-GlcNAc derivative + GDP-beta-L-fucose = an alpha-Neu5Ac-(2->3)-beta-D-Gal-(1->3)-[alpha-L-Fuc-(1->4)]-beta-D-GlcNAc derivative + GDP + H(+) [RHEA:62904]
  alpha-L-Fuc-(1->2)-beta-D-Gal-(1->4)-D-GlcNAc + GDP-beta-L-fucose = alpha-L-Fuc-(1->2)-beta-D-Gal-(1->4)-[alpha-L-Fuc-(1->3)]-D-GlcNAc + GDP + H(+) [RHEA:62900]
  N-acetyl-alpha-neuraminosyl-(2->3)-beta-D-galactosyl-(1->4)-N-acetyl-beta-D-glucosamine + GDP-beta-L-fucose = N-acetyl-alpha-neuraminosyl-(2->3)-beta-D-galactosyl-(1->4)-[alpha-L-fucosyl-(1->3)]-N-acetyl-beta-D-glucosamine + GDP + H(+) [RHEA:62836]
  a neolactoside nLc6Cer + GDP-beta-L-fucose = beta-D-galactosyl-(1->4)-N-acetyl-beta-D-glucosaminyl-(1->3)-beta-D-galactosyl-(1->4)-[alpha-L-fucosyl-(1->3)]-N-acetyl-beta-D-glucosaminyl-(1->3)-beta-D-galactosyl-(1->4)-beta-D-glucosyl-(1<->1')-ceramide + GDP + H(+) [RHEA:48364]
  a neolactoside nLc4Cer(d18:1(4E)) + GDP-beta-L-fucose = a neolactoside III(3)-alpha-Fuc-nLc4Cer(d18:1(4E)) + GDP + H(+) [RHEA:48332]
  a neolactoside VI(3)-alpha-NeuNAc-nLc6Cer + GDP-beta-L-fucose = a neolactoside VI(3)-alpha-NeuAc,III(3)-alphaFuc-nLc6Cer + GDP + H(+) [RHEA:48352]
  a neolactoside nLc6Cer(d18:1(4E)) + GDP-beta-L-fucose = a neolactoside III(3)-alpha-Fuc-nLc6Cer(d18:1(4E)) + GDP + H(+) [RHEA:48336]
Member: 4-galactosyl-N-acetylglucosaminide 3-alpha-L-fucosyltransferase (EC 2.4.1.152). Genes: Fut4 (A0A1S3EKW2)
  an N-acetyl-alpha-neuraminyl-(2->3)-beta-D-galactosyl-(1->4)-N-acetyl-beta-D-glucosaminyl derivative + GDP-beta-L-fucose = an alpha-Neu5Ac-(2->3)-beta-D-Gal-(1->4)-[alpha-L-Fuc-(1->3)]-beta-D-GlcNAc derivative + GDP + H(+) [RHEA:56076]
  a beta-D-galactosyl-(1->4)-N-acetyl-beta-D-glucosaminyl derivative + GDP-beta-L-fucose = a beta-D-galactosyl-(1->4)-[alpha-L-fucosyl-(1->3)]-N-acetyl-beta-D-glucosaminyl derivative + GDP + H(+) [RHEA:14257]
  an alpha-Neu5Ac-(2->3)-beta-D-Gal-(1->4)-beta-D-GlcNAc-(1->3)-beta-D-Gal-(1->4)-beta-D-GlcNAc derivative + GDP-beta-L-fucose = an alpha-Neu5Ac-(2->3)-beta-D-Gal-(1->4)-beta-D-GlcNAc-(1->3)-beta-D-Gal-(1->4)-[alpha-L-Fuc-(1->3)]-beta-D-GlcNAc derivative + GDP + H(+) [RHEA:68044]
Member: 4-galactosyl-N-acetylglucosaminide 3-alpha-L-fucosyltransferase (EC 2.4.1.152). Genes: Fut9 (A0A1S3F632)
  an N-acetyl-alpha-neuraminyl-(2->3)-beta-D-galactosyl-(1->4)-N-acetyl-beta-D-glucosaminyl derivative + GDP-beta-L-fucose = an alpha-Neu5Ac-(2->3)-beta-D-Gal-(1->4)-[alpha-L-Fuc-(1->3)]-beta-D-GlcNAc derivative + GDP + H(+) [RHEA:56076]
  a beta-D-galactosyl-(1->4)-N-acetyl-beta-D-glucosaminyl derivative + GDP-beta-L-fucose = a beta-D-galactosyl-(1->4)-[alpha-L-fucosyl-(1->3)]-N-acetyl-beta-D-glucosaminyl derivative + GDP + H(+) [RHEA:14257]
  an alpha-Neu5Ac-(2->3)-beta-D-Gal-(1->4)-beta-D-GlcNAc-(1->3)-beta-D-Gal-(1->4)-beta-D-GlcNAc derivative + GDP-beta-L-fucose = an alpha-Neu5Ac-(2->3)-beta-D-Gal-(1->4)-beta-D-GlcNAc-(1->3)-beta-D-Gal-(1->4)-[alpha-L-Fuc-(1->3)]-beta-D-GlcNAc derivative + GDP + H(+) [RHEA:68044]
  a neolactoside nLc4Cer + GDP-beta-L-fucose = a neolactoside III(3)-alpha-Fuc-nLc4Cer + GDP + H(+) [RHEA:48376]
  an alpha-L-Fuc-(1->2)-beta-D-Gal-(1->4)-beta-D-GlcNAc derivative + GDP-beta-L-fucose = an alpha-L-Fuc-(1->2)-beta-D-Gal-(1->4)-[alpha-L-Fuc-(1->3)]-beta-D-GlcNAc derivative + GDP + H(+) [RHEA:77191]
  beta-D-Gal-(1->4)-beta-D-GlcNAc-(1->3)-beta-D-Gal-(1->4)-D-Glc + GDP-beta-L-fucose = beta-D-Gal-(1->4)-[alpha-L-Fuc-(1->3)]-beta-D-GlcNAc-(1->3)-beta-D-Gal-(1->4)-D-Glc + GDP + H(+) [RHEA:77187]
  alpha-D-galactosyl-(1->3)-beta-D-galactosyl-(1->4)-N-acetyl-beta-D-glucosaminyl-(1->3)-beta-D-galactosyl-(1->4)-beta-D-glucosyl-(1<->1')-ceramide + GDP-beta-L-fucose = a neolactoside IV(3)-alpha-Gal,III(3)-alpha-Fuc-nLc4Cer + GDP + H(+) [RHEA:48380]
  alpha-N-glycoloylneuraminosyl-(2->3)-beta-D-galactosyl-(1->4)-N-acetyl-beta-D-glucosaminyl-(1->3)-beta-D-galactosyl-(1->4)-N-acetyl-beta-D-glucosaminyl-(1->3)-beta-D-galactosyl-(1->4)-beta-D-glucosyl-(1<->1')-ceramide + GDP-beta-L-fucose = alpha-N-glycoloylneuraminosyl-(2->3)-beta-D-galactosyl-(1->4)-N-acetyl-beta-D-glucosaminyl-(1->3)-beta-D-galactosyl-(1->4)-[alpha-L-fucosyl-(1->3)]-N-acetyl-beta-D-glucosaminyl-(1->3)-beta-D-galactosyl-(1->4)-beta-D-glucosyl-(1<->1')-ceramide + GDP + H(+) [RHEA:48388]
Member: EGF-domain serine glucosyltransferase (EC 2.4.1.376); EGF-domain serine xylosyltransferase (EC 2.4.2.63). Genes: Kdelc1 (A0A1S3FPY4)
  L-seryl-[EGF-like domain protein] + UDP-alpha-D-glucose = 3-O-(beta-D-glucosyl)-L-seryl-[EGF-like domain protein] + UDP + H(+) [RHEA:58116]
  L-seryl-[EGF-like domain protein] + UDP-alpha-D-xylose = 3-O-(beta-D-xylosyl)-L-seryl-[EGF-like domain protein] + UDP + H(+) [RHEA:62016]
Member. Genes: Uggt2 (A0A1S3FPX4), Uggt1 (A0A1S3G7M2)
  N(4)-(alpha-D-Man-(1->2)-alpha-D-Man-(1->2)-alpha-D-Man-(1->3)-[alpha-D-Man-(1->2)-alpha-D-Man-(1->3)-[alpha-D-Man-(1->2)-alpha-D-Man-(1->6)]-alpha-D-Man-(1->6)]-beta-D-Man-(1->4)-beta-D-GlcNAc-(1->4)-beta-D-GlcNAc)-L-asparaginyl-[protein] (N-glucan mannose isomer 9A1,2,3B1,2,3) + UDP-alpha-D-glucose = N(4)-(alpha-D-Glc-(1->3)-alpha-D-Man-(1->2)-alpha-D-Man-(1->2)-alpha-D-Man-(1->3)-[alpha-D-Man-(1->2)-alpha-D-Man-(1->3)-[alpha-D-Man-(1->2)-alpha-D-Man-(1->6)]-alpha-D-Man-(1->6)]-beta-D-Man-(1->4)-beta-D-GlcNAc-(1->4)-beta-D-GlcNAc)-L-asparaginyl-[protein] + UDP + H(+) [RHEA:61304]
Member: peptide-O-fucosyltransferase (EC 2.4.1.221). Genes: Pofut1 (A0A1S3EPC4), Pofut2 (A0A1S3GHJ9), LOC106001941 (A0A1S3GWH5), LOC106002317 (A0A1S3GXG9)
  L-seryl-[protein] + GDP-beta-L-fucose = 3-O-(alpha-L-fucosyl)-L-seryl-[protein] + GDP + H(+) [RHEA:63644]
  L-threonyl-[protein] + GDP-beta-L-fucose = 3-O-(alpha-L-fucosyl)-L-threonyl-[protein] + GDP + H(+) [RHEA:70491]
Member: peptide-O-fucosyltransferase (EC 2.4.1.221). Genes: Fut10 (A0A1S3FSV0)
  L-threonyl-[protein] + GDP-beta-L-fucose = 3-O-(alpha-L-fucosyl)-L-threonyl-[protein] + GDP + H(+) [RHEA:70491]
  L-seryl-[protein] + GDP-beta-L-fucose = 3-O-(alpha-L-fucosyl)-L-seryl-[protein] + GDP + H(+) [RHEA:63644]
Member: polyprenal reductase (EC 1.3.1.94); 3-oxo-5alpha-steroid 4-dehydrogenase (NADP(+)) (EC 1.3.1.22). Genes: Srd5a3 (A0A1S3EKH2)
  a di-trans,poly-cis-dolichal + NADP(+) = a di-trans,poly-cis-polyprenal + NADPH + H(+) [RHEA:80727]
  17beta-hydroxy-5alpha-androstan-3-one + NADP(+) = testosterone + NADPH + H(+) [RHEA:50820]
  androst-4-ene-3,17-dione + NADPH + H(+) = 5alpha-androstan-3,17-dione + NADP(+) [RHEA:50816]
  a 3-oxo-5alpha-steroid + NADP(+) = a 3-oxo-Delta(4)-steroid + NADPH + H(+) [RHEA:54384]
Member: polyprenal reductase (EC 1.3.1.94); 3-oxo-5alpha-steroid 4-dehydrogenase (NADP(+)) (EC 1.3.1.22). Genes: Srd5a3 (A0A1S3EJ78)
  a di-trans,poly-cis-dolichal + NADP(+) = a di-trans,poly-cis-polyprenal + NADPH + H(+) [RHEA:80727]
  a 3-oxo-5alpha-steroid + NADP(+) = a 3-oxo-Delta(4)-steroid + NADPH + H(+) [RHEA:54384]
  androst-4-ene-3,17-dione + NADPH + H(+) = 5alpha-androstan-3,17-dione + NADP(+) [RHEA:50816]
  17beta-hydroxy-5alpha-androstan-3-one + NADP(+) = testosterone + NADPH + H(+) [RHEA:50820]
Other members. Genes: Kdelc2 (A0A1S3EKP8), Alg9 (A0A1S3EL66), Rpn2 (A0A1S3EQF9), Alg8 (A0A1S3EYZ2), Dpm3 (A0A1S3F1U2), Galnt1 (A0A1S3F2I5), LOC105986045 (A0A1S3F8R7), B4galt4 (A0A1S3FDY0), Poglut1 (A0A1S3FFG6), Tmtc2 (A0A1S3FIZ5), Dpm2 (A0A1S3FKC0), Tmtc3 (A0A1S3FLG6), Tmtc4 (A0A1S3FRC0), Ostc (A0A1S3FSE2), Tusc3 (A0A1S3FT42), Dad1 (A0A1S3FY73), Galnt13 (A0A1S3G442), Galnt18 (A0A1S3G611), Magt1 (A0A1S3G6A6), Rpn1 (A0A1S3GG28), Tmtc1 (A0A1S3GJI6), Ddost (A0A1S3GLD6), LOC106002048 (A0A1S3GUE1)

Pathway: protein glycosylation (protein modification) in Dipodomys ordii.
